MapMan bin: Protein translocation > nucleus > nucleocytoplasmic transport > nuclear pore complex (NPC) > outer ring > scaffold nucleoporin (NUP75/85)
Species: Helianthus annuus
Database: MapMan bin assignment (PLAZA 5.0)
Identifier: 23.5.1.1.1.5
Parent bin: Protein translocation > nucleus > nucleocytoplasmic transport > nuclear pore complex (NPC) > outer ring

Genes assigned to this bin (1):
- HanXRQChr13g0402061
